Monobactam biosynthesis - Streptomyces ambofaciens
KEGG pathway samb00261
Organism: Streptomyces ambofaciens (Prokaryotes > Bacteria > Actinomycetota > Streptomyces)
Genes are placed on KEGG's reference pathway by orthology. The organism may not use every step.
Class: Metabolism > Biosynthesis of other secondary metabolites

[Reactions]
* L-4-Hydroxyphenylglycine + L-Arginine + L-Serine => Nocardicin G. 5 ATP + 3 L-4-Hydroxyphenylglycine + L-Arginine + L-Serine + H2O <=> 5 AMP + 5 Diphosphate + Nocardicin G + L-4-Hydroxyphenylglycyl-L-arginine (R10880). Catalysed by MbtH protein: cchH (SAM23877_7042), mbtH (SAM23877_5639).
* L-Aspartate => 4-Phospho-L-aspartate. ATP + L-Aspartate <=> ADP + 4-Phospho-L-aspartate (R00480, EC 2.7.2.4). Catalysed by aspartate kinase: ask (SAM23877_4004).
* Sulfate => Adenylyl sulfate. ATP + Sulfate <=> Diphosphate + Adenylyl sulfate (R00529, EC 2.7.7.4). Catalysed by sulfate adenylyltransferase subunit 1: cysN (SAM23877_5816); sulfate adenylyltransferase subunit 2: cysD (SAM23877_5817).
* Pyruvate + L-Aspartate 4-semialdehyde => (2S,4S)-4-Hydroxy-2,3,4,5-tetrahydrodipicolinate. L-Aspartate 4-semialdehyde + Pyruvate <=> (2S,4S)-4-Hydroxy-2,3,4,5-tetrahydrodipicolinate + H2O (R10147, EC 4.3.3.7). Catalysed by 4-hydroxy-tetrahydrodipicolinate synthase: SAM23877_1964, dapA (SAM23877_1985), SAM23877_0388, dapA (SAM23877_5446).
* (2S,4S)-4-Hydroxy-2,3,4,5-tetrahydrodipicolinate => 2,3,4,5-Tetrahydrodipicolinate. 2,3,4,5-Tetrahydrodipicolinate + NAD+ + H2O <=> (2S,4S)-4-Hydroxy-2,3,4,5-tetrahydrodipicolinate + NADH + H+ (R04198, EC 1.17.1.8). Catalysed by 4-hydroxy-tetrahydrodipicolinate reductase: dapB (SAM23877_5441).
* (2S,4S)-4-Hydroxy-2,3,4,5-tetrahydrodipicolinate => 2,3,4,5-Tetrahydrodipicolinate. 2,3,4,5-Tetrahydrodipicolinate + NADP+ + H2O <=> (2S,4S)-4-Hydroxy-2,3,4,5-tetrahydrodipicolinate + NADPH + H+ (R04199, EC 1.17.1.8). Catalysed by 4-hydroxy-tetrahydrodipicolinate reductase: dapB.
* L-Tyrosine + 4-Hydroxyphenylglyoxylate => L-4-Hydroxyphenylglycine + 3-(4-Hydroxyphenyl)pyruvate. 4-Hydroxyphenylglyoxylate + L-Tyrosine <=> L-4-Hydroxyphenylglycine + 3-(4-Hydroxyphenyl)pyruvate (R06626, EC 2.6.1.103). Catalysed by (S)-3,5-dihydroxyphenylglycine transaminase: SAM23877_5650.
* 3-(4-Hydroxyphenyl)pyruvate => (S)-4-Hydroxymandelate. 3-(4-Hydroxyphenyl)pyruvate + Oxygen <=> (S)-4-Hydroxymandelate + CO2 (R06632, EC 1.13.11.46). Catalysed by 4-hydroxymandelate synthase: SAM23877_5652.
* (S)-4-Hydroxymandelate => 4-Hydroxyphenylglyoxylate. (S)-4-Hydroxymandelate + Oxygen <=> 4-Hydroxyphenylglyoxylate + Hydrogen peroxide (R06633, EC 1.1.3.46). Catalysed by 4-hydroxymandelate oxidase: SAM23877_5651.

[Other genes on the map]
* asd (SAM23877_2690): Aspartate-semialdehyde dehydrogenase [K00133; EC 1.2.1.11]
* asd (SAM23877_4005): Aspartate-semialdehyde dehydrogenase [K00133; EC 1.2.1.11]
